Pathway: RNA polymerase - Blattabacterium punctulatus
KEGG pathway bpun03020
Organism: Blattabacterium punctulatus (Prokaryotes > Bacteria > Bacteroidota > Blattabacterium)
Derived from the reference map by orthology, which does not show that the pathway is active here.
Only part of this genome's gene assignments is listed here.
Class: Genetic Information Processing > Transcription

Genes:
* rpoB (DM780_00860): DNA-directed RNA polymerase subunit beta [K03043; EC 2.7.7.6]
* rpoC (DM780_00865): DNA-directed RNA polymerase subunit beta' [K03046; EC 2.7.7.6]
